# Pinene, camphor and geraniol degradation - Aminobacter sp. MSH1
KEGG pathway amih00907
Organism: Aminobacter sp. MSH1 (Prokaryotes > Bacteria > Alphaproteobacteria > Aminobacter)
Derived from the reference map by orthology, which does not show that the pathway is active here.
Class: Metabolism > Metabolism of terpenoids and polyketides

## Reactions
  (2E)-5-Methylhexa-2,4-dienoyl-CoA => 3-Hydroxy-5-methylhex-4-enoyl-CoA. (2E)-5-Methylhexa-2,4-dienoyl-CoA + H2O <=> 3-Hydroxy-5-methylhex-4-enoyl-CoA (R08093, EC 4.2.1.17). Catalysed by enoyl-CoA hydratase: echA8_2 (CO731_05272); 3-hydroxyacyl-CoA dehydrogenase / enoyl-CoA hydratase / 3-hydroxybutyryl-CoA epimerase: fadJ (CO731_05061).
  3-Hydroxy-5-methylhex-4-enoyl-CoA => 5-Methyl-3-oxo-4-hexenoyl-CoA. 3-Hydroxy-5-methylhex-4-enoyl-CoA + NAD+ <=> 5-Methyl-3-oxo-4-hexenoyl-CoA + NADH + H+ (R08094, EC 1.1.1.35). Catalysed by 3-hydroxyacyl-CoA dehydrogenase / enoyl-CoA hydratase / 3-hydroxybutyryl-CoA epimerase: fadJ.
  cis-2-Methyl-5-isopropylhexa-2,5-dienoyl-CoA => 3-Hydroxy-2,6-dimethyl-5-methylene-heptanoyl-CoA. cis-2-Methyl-5-isopropylhexa-2,5-dienoyl-CoA + H2O <=> 3-Hydroxy-2,6-dimethyl-5-methylene-heptanoyl-CoA (R06411, EC 4.2.1.17). Catalysed by enoyl-CoA hydratase: echA8_2; 3-hydroxyacyl-CoA dehydrogenase / enoyl-CoA hydratase / 3-hydroxybutyryl-CoA epimerase: fadJ.
  trans-2-Methyl-5-isopropylhexa-2,5-dienoyl-CoA => 3-Hydroxy-2,6-dimethyl-5-methylene-heptanoyl-CoA. trans-2-Methyl-5-isopropylhexa-2,5-dienoyl-CoA + H2O <=> 3-Hydroxy-2,6-dimethyl-5-methylene-heptanoyl-CoA (R06412, EC 4.2.1.17). Catalysed by enoyl-CoA hydratase: echA8_2; 3-hydroxyacyl-CoA dehydrogenase / enoyl-CoA hydratase / 3-hydroxybutyryl-CoA epimerase: fadJ.
